Pathway: Cobalamin transport and metabolism - Sporosarcina thermotolerans
KEGG pathway stho04980
Organism: Sporosarcina thermotolerans (Prokaryotes > Bacteria > Bacilli > Sporosarcina)
Genes are placed on KEGG's reference pathway by orthology. The organism may not use every step.
Only part of this genome's gene assignments is listed here.
Class: Organismal Systems > Digestive system

[Interactions and regulation (reference wiring, genes placed by orthology)]
QNH10_00410 [MMAB] activates Cob(II)alamin by binding.
Cobamide coenzyme activates QNH10_14860 [MUT].

[Genes]
QNH10_00410: cob(I)yrinic acid a,c-diamide adenosyltransferase [K00798; EC 2.5.1.17]
QNH10_14860: methylmalonyl-CoA mutase family protein [K01847; EC 5.4.99.2]
